intermittent explosive disorder
Mus musculus, Rat Genome Database disease ontology annotations

An impulse control disorder that involves the episodic inability to control violent impulses with a disproportionate degree of aggressiveness.

Identifier: DOID:12401
Synonyms: explosive personality disorder
Parent terms: is a impulse control disorder
Evidence codes: ISO sequence orthology

Genes annotated directly (1):
- Comt (catechol-O-methyltransferase): sexual dimorphism, ISO PMID:11204347
